L-valine degradation in Bradyrhizobium neotropicale

Class: Amino-acid degradation. Proteins placed by automatic annotation (unreviewed entries).

Member: 3-hydroxyisobutyrate dehydrogenase (EC 1.1.1.31). Genes: AXW67_18340 (A0A176Z0D7)
  3-hydroxy-2-methylpropanoate + NAD(+) = 2-methyl-3-oxopropanoate + NADH + H(+) [RHEA:17681]
